A KEGG organism pathway
Organism: Pseudomonas yamanorum (Prokaryotes > Bacteria > other Gammaproteobacteria > Pseudomonas)
Derived from the reference map by orthology, which does not show that the pathway is active here.

Reactions:
- L-Tyrosine => L-Tyrosyl-tRNA(Tyr). ATP + L-Tyrosine + tRNA(Tyr) <=> AMP + Diphosphate + L-Tyrosyl-tRNA(Tyr) (R02918, EC 6.1.1.1). Catalysed by tyrosyl-tRNA synthetase: AK972_0390.
- L-Alanine => L-Alanyl-tRNA. ATP + L-Alanine + tRNA(Ala) <=> AMP + Diphosphate + L-Alanyl-tRNA (R03038, EC 6.1.1.7). Catalysed by alanyl-tRNA synthetase: AK972_1303.
- L-Arginine => L-Arginyl-tRNA(Arg). ATP + L-Arginine + tRNA(Arg) <=> AMP + Diphosphate + L-Arginyl-tRNA(Arg) (R03646, EC 6.1.1.19). Catalysed by arginyl-tRNA synthetase: AK972_5516.
- L-Asparaginyl-tRNA(Asn) => L-Aspartyl-tRNA(Asn). L-Asparaginyl-tRNA(Asn) + L-Glutamate + Orthophosphate + ADP <=> L-Aspartyl-tRNA(Asn) + L-Glutamine + ATP + H2O (R04212, EC 6.3.5.6). Catalysed by aspartyl-tRNA(Asn)/glutamyl-tRNA(Gln) amidotransferase subunit A: AK972_0708, AK972_2074, AK972_2384, AK972_3935, AK972_4918; aspartyl-tRNA(Asn)/glutamyl-tRNA(Gln) amidotransferase subunit B: AK972_0707; aspartyl-tRNA(Asn)/glutamyl-tRNA(Gln) amidotransferase subunit C: AK972_0709.
- L-Cysteine => L-Cysteinyl-tRNA(Cys). ATP + L-Cysteine + tRNA(Cys) <=> AMP + Diphosphate + L-Cysteinyl-tRNA(Cys) (R03650, EC 6.1.1.16). Catalysed by cysteinyl-tRNA synthetase: AK972_1920.
- L-Glutamine => Glutaminyl-tRNA. ATP + L-Glutamine + tRNA(Gln) <=> AMP + Diphosphate + Glutaminyl-tRNA (R03652, EC 6.1.1.18). Catalysed by glutaminyl-tRNA synthetase: AK972_1919.
- Glutaminyl-tRNA => L-Glutamyl-tRNA(Gln). Glutaminyl-tRNA + L-Glutamate + Orthophosphate + ADP <=> L-Glutamyl-tRNA(Gln) + L-Glutamine + ATP + H2O (R03905, EC 6.3.5.7). Catalysed by aspartyl-tRNA(Asn)/glutamyl-tRNA(Gln) amidotransferase subunit A: AK972_0708, AK972_2074, AK972_2384, AK972_3935, AK972_4918; aspartyl-tRNA(Asn)/glutamyl-tRNA(Gln) amidotransferase subunit B: AK972_0707; aspartyl-tRNA(Asn)/glutamyl-tRNA(Gln) amidotransferase subunit C: AK972_0709.
- Glycine => Glycyl-tRNA(Gly). ATP + Glycine + tRNA(Gly) <=> AMP + Diphosphate + Glycyl-tRNA(Gly) (R03654, EC 6.1.1.14). Catalysed by glycyl-tRNA synthetase alpha chain: AK972_5920; glycyl-tRNA synthetase beta chain: AK972_5921.
- L-Histidine => L-Histidyl-tRNA(His). ATP + L-Histidine + tRNA(His) <=> AMP + Diphosphate + L-Histidyl-tRNA(His) (R03655, EC 6.1.1.21). Catalysed by histidyl-tRNA synthetase: AK972_4848.
- L-Isoleucine => L-Isoleucyl-tRNA(Ile). ATP + L-Isoleucine + tRNA(Ile) <=> AMP + Diphosphate + L-Isoleucyl-tRNA(Ile) (R03656, EC 6.1.1.5). Catalysed by isoleucyl-tRNA synthetase: AK972_0618.
- L-Leucine => L-Leucyl-tRNA. ATP + L-Leucine + tRNA(Leu) <=> AMP + Diphosphate + L-Leucyl-tRNA (R03657, EC 6.1.1.4). Catalysed by leucyl-tRNA synthetase: AK972_0516.
- L-Lysine => L-Lysyl-tRNA. ATP + L-Lysine + tRNA(Lys) <=> AMP + Diphosphate + L-Lysyl-tRNA (R03658, EC 6.1.1.6). Catalysed by lysyl-tRNA synthetase, class II: AK972_4760.
- L-Methionine => L-Methionyl-tRNA. ATP + L-Methionine + tRNA(Met) <=> AMP + Diphosphate + L-Methionyl-tRNA (R03659, EC 6.1.1.10). Catalysed by methionyl-tRNA synthetase: AK972_0968.
- L-Methionyl-tRNA + 10-Formyltetrahydrofolate <=> Tetrahydrofolate + N-Formylmethionyl-tRNA (R03940, EC 2.1.2.9). Catalysed by methionyl-tRNA formyltransferase: AK972_5914.
- L-Phenylalanine => L-Phenylalanyl-tRNA(Phe). ATP + L-Phenylalanine + tRNA(Phe) <=> AMP + Diphosphate + L-Phenylalanyl-tRNA(Phe) (R03660, EC 6.1.1.20). Catalysed by phenylalanyl-tRNA synthetase alpha chain: AK972_3809; phenylalanyl-tRNA synthetase beta chain: AK972_3808.
- L-Proline => L-Prolyl-tRNA(Pro). ATP + L-Proline + tRNA(Pro) <=> AMP + Diphosphate + L-Prolyl-tRNA(Pro) (R03661, EC 6.1.1.15). Catalysed by prolyl-tRNA synthetase: AK972_1029.
- L-Serine => L-Seryl-tRNA(Ser). ATP + L-Serine + tRNA(Ser) <=> AMP + Diphosphate + L-Seryl-tRNA(Ser) (R03662, EC 6.1.1.11). Catalysed by seryl-tRNA synthetase: AK972_3633.
- L-Threonine => L-Threonyl-tRNA(Thr). ATP + L-Threonine + tRNA(Thr) <=> AMP + Diphosphate + L-Threonyl-tRNA(Thr) (R03663, EC 6.1.1.3). Catalysed by threonyl-tRNA synthetase: AK972_3813.
- L-Tryptophan => L-Tryptophanyl-tRNA(Trp). ATP + L-Tryptophan + tRNA(Trp) <=> AMP + Diphosphate + L-Tryptophanyl-tRNA(Trp) (R03664, EC 6.1.1.2). Catalysed by tryptophanyl-tRNA synthetase: AK972_0685.
- L-Valine => L-Valyl-tRNA(Val). ATP + L-Valine + tRNA(Val) <=> AMP + Diphosphate + L-Valyl-tRNA(Val) (R03665, EC 6.1.1.9). Catalysed by valyl-tRNA synthetase: AK972_4940.
- L-Aspartate => L-Aspartyl-tRNA(Asp). tRNA(Asp) + L-Aspartate + ATP <=> L-Aspartyl-tRNA(Asp) + Diphosphate + AMP (R05577, EC 6.1.1.12). Catalysed by aspartyl-tRNA synthetase: AK972_1107.
- L-Glutamate => L-Glutamyl-tRNA(Glu). tRNA(Glu) + L-Glutamate + ATP <=> L-Glutamyl-tRNA(Glu) + Diphosphate + AMP (R05578, EC 6.1.1.17). Catalysed by glutamyl-tRNA synthetase: AK972_3885.
- L-Serine => L-Seryl-tRNA(Sec). ATP + L-Serine + tRNA(Sec) <=> AMP + Diphosphate + L-Seryl-tRNA(Sec) (R08218, EC 6.1.1.11). Catalysed by seryl-tRNA synthetase: AK972_3633.

Other genes on the map:
- AK972_6164: tRNA-Ala [K14218]
- AK972_6194: tRNA-Ala [K14218]
- AK972_6211: tRNA-Ala [K14218]
- AK972_6213: tRNA-Ala [K14218]
- AK972_6222: tRNA-Ala [K14218]
- AK972_6229: tRNA-Ala [K14218]
- AK972_6240: tRNA-Ala [K14218]
- AK972_6180: tRNA-Arg [K14219]
- AK972_6181: tRNA-Arg [K14219]
- AK972_6182: tRNA-Arg [K14219]
- AK972_6197: tRNA-Arg [K14219]
- AK972_6236: tRNA-Arg [K14219]
- AK972_6171: tRNA-Asn [K14220]
- AK972_6214: tRNA-Asn [K14220]
- AK972_6189: tRNA-Asp [K14221]
- AK972_6191: tRNA-Asp [K14221]
- AK972_6207: tRNA-Asp [K14221]
- AK972_6208: tRNA-Asp [K14221]
- AK972_6203: tRNA-Cys [K14222]
- AK972_6218: tRNA-Gln [K14223]
- AK972_6184: tRNA-Glu [K14224]
- AK972_6186: tRNA-Glu [K14224]
- AK972_6210: tRNA-Glu [K14224]
- AK972_6212: tRNA-Glu [K14224]
- AK972_6168: tRNA-Gly [K14225]
- AK972_6185: tRNA-Gly [K14225]
- AK972_6187: tRNA-Gly [K14225]
- AK972_6201: tRNA-Gly [K14225]
- AK972_6216: tRNA-Gly [K14225]
- AK972_6198: tRNA-His [K14226]
- AK972_6200: tRNA-His [K14226]
- AK972_6163: tRNA-Ile [K14227]
- AK972_6193: tRNA-Ile [K14227]
- AK972_6223: tRNA-Ile [K14227]
- AK972_6230: tRNA-Ile [K14227]
- AK972_6241: tRNA-Ile [K14227]
- AK972_6199: tRNA-Leu [K14228]
- AK972_6202: tRNA-Leu [K14228]
- AK972_6217: tRNA-Leu [K14228]
- AK972_6226: tRNA-Leu [K14228]
- AK972_6232: tRNA-Leu [K14228]
- AK972_6233: tRNA-Leu [K14228]
- AK972_6173: tRNA-Lys [K14229]
- AK972_6178: tRNA-Lys [K14229]
- AK972_6161: tRNA-Met [K14230]
- AK972_6176: tRNA-Met [K14230]
- AK972_6177: tRNA-Met [K14230]
- AK972_6219: tRNA-Met [K14230]
- AK972_6225: tRNA-Met [K14230]
- AK972_6234: tRNA-Phe [K14231]
- AK972_6172: tRNA-Pro [K14232]
- AK972_6174: tRNA-Pro [K14232]
- AK972_6205: tRNA-Pro [K14232]
- AK972_6179: tRNA-Ser [K14233]
- AK972_6183: tRNA-Ser [K14233]
- AK972_6204: tRNA-Ser [K14233]
- AK972_6215: tRNA-Arg [K14233]
- AK972_6169: tRNA-Thr [K14234]
- AK972_6175: tRNA-Thr [K14234]
- AK972_6235: tRNA-Thr [K14234]
- AK972_6170: tRNA-Trp [K14235]
- AK972_6167: tRNA-Tyr [K14236]
- AK972_6188: tRNA-Val [K14237]
- AK972_6190: tRNA-Val [K14237]
- AK972_6206: tRNA-Val [K14237]
- AK972_6209: tRNA-Val [K14237]

The pathway described above: Aminoacyl-tRNA biosynthesis - Pseudomonas yamanorum
KEGG pathway pym00970
Class: Genetic Information Processing > Translation
